A KEGG organism pathway
Organism: Sphingomonas sanxanigenens (Prokaryotes > Bacteria > Alphaproteobacteria > Sphingomonas)
Derived from the reference map by orthology, which does not show that the pathway is active here.

## Reactions
  3-Hydroxy-3-(4-methylpent-3-en-1-yl)glutaryl-CoA => 7-Methyl-3-oxo-6-octenoyl-CoA. 3-Hydroxy-3-(4-methylpent-3-en-1-yl)glutaryl-CoA <=> 7-Methyl-3-oxo-6-octenoyl-CoA + Acetate (R08090, EC 4.1.3.4). Catalysed by hydroxymethylglutaryl-CoA lyase: NX02_13735.
  7-Methyl-3-oxo-6-octenoyl-CoA => 5-Methylhex-4-enoyl-CoA. 7-Methyl-3-oxo-6-octenoyl-CoA + CoA <=> 5-Methylhex-4-enoyl-CoA + Acetyl-CoA (R08091, EC 2.3.1.16). Catalysed by acetyl-CoA acyltransferase: NX02_02395, NX02_06335, NX02_11930, NX02_14780, NX02_14815, NX02_20695.
  (2E)-5-Methylhexa-2,4-dienoyl-CoA => 3-Hydroxy-5-methylhex-4-enoyl-CoA. (2E)-5-Methylhexa-2,4-dienoyl-CoA + H2O <=> 3-Hydroxy-5-methylhex-4-enoyl-CoA (R08093, EC 4.2.1.17). Catalysed by enoyl-CoA hydratase: NX02_06410, NX02_08160.
  5-Methyl-3-oxo-4-hexenoyl-CoA => 3-Methylcrotonyl-CoA. 5-Methyl-3-oxo-4-hexenoyl-CoA + CoA <=> 3-Methylcrotonyl-CoA + Acetyl-CoA (R08095, EC 2.3.1.16). Catalysed by acetyl-CoA acyltransferase: NX02_02395, NX02_06335, NX02_11930, NX02_14780, NX02_14815, NX02_20695.
  cis-2-Methyl-5-isopropylhexa-2,5-dienoyl-CoA => 3-Hydroxy-2,6-dimethyl-5-methylene-heptanoyl-CoA. cis-2-Methyl-5-isopropylhexa-2,5-dienoyl-CoA + H2O <=> 3-Hydroxy-2,6-dimethyl-5-methylene-heptanoyl-CoA (R06411, EC 4.2.1.17). Catalysed by enoyl-CoA hydratase: NX02_06410, NX02_08160.
  trans-2-Methyl-5-isopropylhexa-2,5-dienoyl-CoA => 3-Hydroxy-2,6-dimethyl-5-methylene-heptanoyl-CoA. trans-2-Methyl-5-isopropylhexa-2,5-dienoyl-CoA + H2O <=> 3-Hydroxy-2,6-dimethyl-5-methylene-heptanoyl-CoA (R06412, EC 4.2.1.17). Catalysed by enoyl-CoA hydratase: NX02_06410, NX02_08160.

The pathway described above: Pinene, camphor and geraniol degradation - Sphingomonas sanxanigenens
KEGG pathway ssan00907
Class: Metabolism > Metabolism of terpenoids and polyketides
